Pyrimidine metabolism in Tetrasphaera elongata Lp2
Subsystem of EMBL GEMs Tetrasphaera elongata Lp2, a genome-scale metabolic model of Tetrasphaera elongata Lp2. It holds 5 reactions and 3 genes.
The model file names no subsystems; reactions are grouped by the subsystem or pathway that their identifiers have in BiGG, VMH, KEGG or MetaCyc, so a group may be only a fragment of its pathway.

- DCMP + H+ + H2O <-> DUMP + Ammonium in the cytosol. DCMP deaminase (EC 3.5.4.12), encoded by WP_010850551.1.
- CTP + H+ + H2O -> Ammonium + UTP in the cytosol. DCTP deaminase (EC 3.5.4.13), encoded by WP_010852055.1.
- Cytosine + Alpha-D-Ribose 1-phosphate -> Cytidine + Phosphate in the cytosol. Pyrimidine-nucleoside phosphorylase (cytosine) (EC 2.4.2.2), no gene assigned.
- Cytidine + ITP -> CMP + H+ + IDP in the cytosol. ITP:cytidine 5'-phosphotransferase (EC 2.7.1.48), encoded by WP_010849816.1.
- ITP + Uridine -> H+ + IDP + UMP in the cytosol. Uridine kinase (ITP:Uridine) (EC 2.7.1.48), encoded by WP_010849816.1.